EMBL GEMs Virgibacillus alimentarius J18T: Transport, Outer Membrane Porin
Organism: Virgibacillus alimentarius J18T
69 reactions and 1 gene.
The model file names no subsystems; reactions are grouped by the subsystem or pathway that their identifiers have in BiGG, VMH, KEGG or MetaCyc, so a group may be only a fragment of its pathway.

- 2',3'-Cyclic AMP [extracellular space] <-> 2',3'-Cyclic AMP [periplasm]. 23cAMP transport via diffusion (extracellular to periplasm), no gene assigned.
- 2',3'-Cyclic CMP [extracellular space] <-> 2',3'-Cyclic CMP [periplasm]. 23cCMP transport via diffusion (extracellular to periplasm), no gene assigned.
- 2',3'-Cyclic GMP [extracellular space] <-> 2',3'-Cyclic GMP [periplasm]. 23cGMP transport via diffusion (extracellular to periplasm), no gene assigned.
- 2',3'-Cyclic UMP [extracellular space] <-> 2',3'-Cyclic UMP [periplasm]. 23cUMP transport via diffusion (extracellular to periplasm), no gene assigned.
- L-alanine-D-glutamate-meso-2,6-diaminoheptanedioate [extracellular space] <-> L-alanine-D-glutamate-meso-2,6-diaminoheptanedioate [periplasm]. LalaDgluMdap (tripeptide) transport via diffusion (extracellular to periplasm), no gene assigned.
- L-alanine-D-glutamate-meso-2,6-diaminoheptanedioate-D-alanine [extracellular space] <-> L-alanine-D-glutamate-meso-2,6-diaminoheptanedioate-D-alanine [periplasm]. LalaDgluMdapDala (pentapeptide) transport via diffusion (extracellular to periplasm), no gene assigned.
- Acetoacetate [extracellular space] <-> Acetoacetate [periplasm]. Acetoacetate transport via diffusion (extracellular to periplasm), no gene assigned.
- Acetate [extracellular space] <-> Acetate [periplasm]. Acetate transport via diffusion (extracellular to periplasm), encoded by WP_029270849.1.
- Adenine [extracellular space] <-> Adenine [periplasm]. Adenine transport via diffusion (extracellular to periplasm), no gene assigned.
- N-Acetyl-D-glucosamine(anhydrous)N-Acetylmuramic acid [extracellular space] <-> N-Acetyl-D-glucosamine(anhydrous)N-Acetylmuramic acid [periplasm]. GlcNAc-anhMurNAc transport via diffusion (extracellular to periplasm), no gene assigned.
- L-Arginine [extracellular space] <-> L-Arginine [periplasm]. L-arginine transport via diffusion (extracellular to periplasm), no gene assigned.
- L-Aspartate [extracellular space] <-> L-Aspartate [periplasm]. L-aspartate transport via diffusion (extracellular to periplasm), no gene assigned.
- Butyrate (n-C4:0) [extracellular space] <-> Butyrate (n-C4:0) [periplasm]. Butyrate transport via diffusion (extracellular to periplasm), encoded by WP_029270849.1.
- Calcium [extracellular space] <-> Calcium [periplasm]. Calcium (Ca+2) transport via diffusion (extracellular to periplasm) (EC 3.6.3.8), encoded by WP_029270849.1.
- Cadmium [extracellular space] <-> Cadmium [periplasm]. Cadmium (Cd+2) transport via diffusion (extracellular to periplasm), encoded by WP_029270849.1.
- Chloride [extracellular space] <-> Chloride [periplasm]. Chloride (Cl-1) transport via diffusion (extracellular to periplasm), encoded by WP_029270849.1.
- CO2 [extracellular space] <-> CO2 [periplasm]. CO2 transport via diffusion (extracellular to periplasm), encoded by WP_029270849.1.
- Co2+ [extracellular space] <-> Co2+ [periplasm]. Cobalt (Co+2) transport via diffusion (extracellular to periplasm), encoded by WP_029270849.1.
- L-Carnitine [extracellular space] <-> L-Carnitine [periplasm]. L-carnitine transport via diffusion (extracellular to periplasm), no gene assigned.
- Cytosine [extracellular space] <-> Cytosine [periplasm]. Cytosine transport via diffusion (extracellular to periplasm), no gene assigned.
- Cu2+ [extracellular space] <-> Cu2+ [periplasm]. Copper (Cu+2) transport via diffusion (extracellular to periplasm), encoded by WP_029270849.1.
- Cu+ [extracellular space] <-> Cu+ [periplasm]. Copper (Cu+1) transport via diffusion (extracellular to periplasm), encoded by WP_029270849.1.
- Decanoate (n-C10:0) [extracellular space] <-> Decanoate (n-C10:0) [periplasm]. Decanoate transport via diffusion (extracellular to periplasm), no gene assigned.
- Ethanesulfonate [extracellular space] <-> Ethanesulfonate [periplasm]. Ethanesulfonate transport via diffusion (extracellular to periplasm), encoded by WP_029270849.1.
- Ethanol [extracellular space] <-> Ethanol [periplasm]. Ethanol transport via diffusion (extracellular to periplasm), encoded by WP_029270849.1.
- Fe2+ [extracellular space] <-> Fe2+ [periplasm]. Iron (II) transport via diffusion (extracellular to periplasm), encoded by WP_029270849.1.
- Fe3+ [extracellular space] <-> Fe3+ [periplasm]. Iron (III) transport via diffusion (extracellular to periplasm), encoded by WP_029270849.1.
- Formate [extracellular space] <-> Formate [periplasm]. Formate transport via diffusion (extracellular to periplasm), encoded by WP_029270849.1.
- Fumarate [extracellular space] <-> Fumarate [periplasm]. Fumarate transport via diffusion (extracellular to periplasm), no gene assigned.
- Sn-Glycero-3-phosphoethanolamine [extracellular space] <-> Sn-Glycero-3-phosphoethanolamine [periplasm]. Glycero-3-phosphoethanolamine transport via diffusion (extracellular to periplasm), no gene assigned.
- Glycerophosphoglycerol [extracellular space] <-> Glycerophosphoglycerol [periplasm]. Glycerophoglycerol transport via diffusion (extracellular to periplasm), no gene assigned.
- D-Glucuronate [extracellular space] <-> D-Glucuronate [periplasm]. D-glucuronat transport via diffusion (extracellular to periplasm), encoded by WP_029270849.1.
- Glycerol [extracellular space] <-> Glycerol [periplasm]. Glycerol transport via diffusion (extracellular to periplasm), encoded by WP_029270849.1.
- Guanosine [extracellular space] <-> Guanosine [periplasm]. Guanosine transport via diffusion (extracellular to periplasm), no gene assigned.
- H2O [extracellular space] <-> H2O [periplasm]. H2O transport via diffusion (extracellular to periplasm), encoded by WP_029270849.1 (can also be spontaneous).
- H2 [extracellular space] <-> H2 [periplasm]. Hydrogen transport via diffusion (extracellular to periplasm), encoded by WP_029270849.1.
- L-Histidine [extracellular space] <-> L-Histidine [periplasm]. L-histidine transport via diffusion (extracellular to periplasm), no gene assigned.
- H+ [extracellular space] <-> H+ [periplasm]. Proton transport via diffusion (extracellular to periplasm), encoded by WP_029270849.1.
- Hypoxanthine [extracellular space] <-> Hypoxanthine [periplasm]. Hypoxanthine transport via diffusion (extracellular to periplasm), encoded by WP_029270849.1.
- L-Isoleucine [extracellular space] <-> L-Isoleucine [periplasm]. L-isoleucine transport via diffusion (extracellular to periplasm), encoded by WP_029270849.1.
- Isethionic acid [extracellular space] <-> Isethionic acid [periplasm]. Isethionate transport via diffusion (extracellular to periplasm), encoded by WP_029270849.1.
- Potassium [extracellular space] <-> Potassium [periplasm]. Potassium transport via diffusion (extracellular to periplasm), encoded by WP_029270849.1.
- L-Leucine [extracellular space] <-> L-Leucine [periplasm]. L-leucine transport via diffusion (extracellular to periplasm), encoded by WP_029270849.1.
- L-Lysine [extracellular space] <-> L-Lysine [periplasm]. L-lysine transport via diffusion (extracellular to periplasm), encoded by WP_029270849.1.
- D-Malate [extracellular space] <-> D-Malate [periplasm]. D-Malate transport via diffusion (extracellular to periplasm), no gene assigned.
- L-Malate [extracellular space] <-> L-Malate [periplasm]. Malate transport via diffusion (extracellular to periplasm), no gene assigned.
- Methanol [extracellular space] <-> Methanol [periplasm]. Methanol transport via diffusion (extracellular to periplasm), encoded by WP_029270849.1.
- Magnesium [extracellular space] <-> Magnesium [periplasm]. Magnesium (Mg+2) transport via diffusion (extracellular to periplasm), encoded by WP_029270849.1.
- Mn2+ [extracellular space] <-> Mn2+ [periplasm]. Manganese (Mn+2) transport via diffusion (extracellular to periplasm), encoded by WP_029270849.1.
- Methanesulfonate [extracellular space] <-> Methanesulfonate [periplasm]. Methanesulfonate transport via diffusion (extracellular to periplasm), encoded by WP_029270849.1.
- Sodium [extracellular space] <-> Sodium [periplasm]. Sodium transport via diffusion (extracellular to periplasm), encoded by WP_029270849.1.
- Ammonium [extracellular space] <-> Ammonium [periplasm]. Ammonia transport via diffusion (extracellular to periplasm), encoded by WP_029270849.1 (can also be spontaneous).
- Nickel [extracellular space] <-> Nickel [periplasm]. Nickel transport via diffusion (extracellular to periplasm), encoded by WP_029270849.1.
- Nitrite [extracellular space] <-> Nitrite [periplasm]. Nitrite transport via diffusion (extracellular to periplasm), encoded by WP_029270849.1.
- Nitrate [extracellular space] <-> Nitrate [periplasm]. Nitrate transport via diffusion (extracellular to periplasm), encoded by WP_029270849.1.
- Octanoate (n-C8:0) [extracellular space] <-> Octanoate (n-C8:0) [periplasm]. Octanoate transport via diffusion (extracellular to periplasm), no gene assigned.
- Phosphate [extracellular space] <-> Phosphate [periplasm]. Phosphate transport via diffusion (extracellular to periplasm), encoded by WP_029270849.1.
- (R)-Pantothenate [extracellular space] <-> (R)-Pantothenate [periplasm]. Pantothenate transport via diffusion (extracellular to periplasm), no gene assigned.
- Propionate (n-C3:0) [extracellular space] <-> Propionate (n-C3:0) [periplasm]. Propionate transport via diffusion, encoded by WP_029270849.1.
- L-Proline [extracellular space] <-> L-Proline [periplasm]. L-proline transport via diffusion (extracellular to periplasm), no gene assigned.
- Putrescine [extracellular space] <-> Putrescine [periplasm]. Putrescine transport via diffusion (extracellular to periplasm), no gene assigned.
- Pyruvate [extracellular space] <-> Pyruvate [periplasm]. Pyruvate transport via diffusion (extracellular to periplasm), encoded by WP_029270849.1.
- Sulfate [extracellular space] <-> Sulfate [periplasm]. Sulfate transport via diffusion (extracellular to periplasm), encoded by WP_029270849.1.
- Succinate [extracellular space] <-> Succinate [periplasm]. Succinate transport via diffusion (extracellular to periplasm), no gene assigned.
- Taurine [extracellular space] <-> Taurine [periplasm]. Taurine transport via diffusion (extracellular to periplasm), encoded by WP_029270849.1.
- Uracil [extracellular space] <-> Uracil [periplasm]. Uracil transport via diffusion (extracellular to periplasm), no gene assigned.
- L-Valine [extracellular space] <-> L-Valine [periplasm]. L-valine transport via diffusion (extracellular to periplasm), encoded by WP_029270849.1.
- Xanthine [extracellular space] <-> Xanthine [periplasm]. Xanthine transport via diffusion (extracellular to periplasm), no gene assigned.
- Zinc [extracellular space] <-> Zinc [periplasm]. Zinc (Zn+2) transport via diffusion (extracellular to periplasm), encoded by WP_029270849.1.